Organism: Macrococcus hajekii. Proteins placed by automatic annotation (unreviewed entries).

Sub-pathway: D-glyceraldehyde 3-phosphate and acetaldehyde from 2-deoxy-alpha-D-ribose 1-phosphate
Step 2 of 2: deoxyribose-phosphate aldolase (EC 4.1.2.4). Genes: deoC (ERX37_10720, A0A4R6BI04)
  2-deoxy-D-ribose 5-phosphate = D-glyceraldehyde 3-phosphate + acetaldehyde [RHEA:12821]

Pathway: 2-deoxy-D-ribose 1-phosphate degradation (carbohydrate degradation) in Macrococcus hajekii.
